AGORA2 Corynebacterium durum F0235: genome-scale metabolic model of Corynebacterium durum F0235 (version 2.01)
AGORA2 reconstructs the metabolism of human-associated microbes: drafts from KBase/ModelSEED refined with the DEMETER pipeline (Heinken et al. 2023, PMID 36658342).

The model has 1160 reactions, 1064 metabolites and 709 genes. Metabolites by compartment: cytosol 951, extracellular space 113.

Subsystems (reactions, genes):
- Exchange/demand reaction: 129, 98
- Glycerophospholipid metabolism: 126, 14
- Transport, extracellular: 125, 67
- Fatty acid synthesis: 73, 8
- Nucleotide interconversion: 59, 31
- Cell wall biosynthesis: 47, 20
- Glycolysis/gluconeogenesis: 34, 36
- Vitamin B12 metabolism: 31, 28
- Valine, leucine, and isoleucine metabolism: 30, 17
- Folate metabolism: 30, 25
- Citric acid cycle: 20, 15
- Ubiquinone and other terpenoid-quinone biosynthesis: 20, 11
- Arginine and proline metabolism: 18, 20
- Methionine and cysteine metabolism: 18, 17
- Peptide metabolism: 18, 5
- Histidine metabolism: 17, 19
- Pentose phosphate pathway: 17, 16
- Pyruvate metabolism: 16, 19
- Glycine, serine, alanine, and threonine metabolism: 16, 19
- Terpenoid backbone biosynthesis: 16, 8
- Reactions with no subsystem: 15, 28
- Tryptophan metabolism: 13, 21
- Fructose and mannose metabolism: 13, 15
- CoA synthesis: 12, 10
- Purine synthesis: 12, 14
- Aminosugar metabolism: 12, 10
- Phenylalanine metabolism: 12, 14
- NAD metabolism: 12, 12
- Propanoate metabolism: 11, 17
- Starch and sucrose metabolism: 11, 9
- Vitamin B2 metabolism: 11, 8
- Lysine metabolism: 10, 12
- Purine catabolism: 10, 7
- Heme synthesis: 10, 9
- Alanine and aspartate metabolism: 9, 9
- Vitamin B6 metabolism: 8, 6
- Pyrimidine synthesis: 8, 12
- Urea cycle: 7, 6
- Pentose and glucuronate interconversions: 7, 8
- Galactose metabolism: 7, 6
- Thiamine metabolism: 7, 8
- Sulfur metabolism: 6, 9
- Glutamate metabolism: 6, 6
- Biotin metabolism: 5, 4
- Tyrosine metabolism: 4, 7
- Beta-alanine metabolism: 4, 5
- Nucleotide salvage pathway: 4, 4
- Plant polysaccharide degradation: 4, 2
- Glyoxylate and dicarboxylate metabolism: 4, 5
- Butanoate metabolism: 3, 2
- Pyrimidine catabolism: 3, 3
- Cholesterol metabolism: 3, 2
- Inositol phosphate metabolism: 3, 1
- ROS detoxification: 3, 4
- Unassigned: 3, 3
- Fatty acid oxidation: 2, 2
- Oxidative phosphorylation: 2, 5
- Benzoate degradation: 2, 2
- Nucleotide sugar metabolism: 2, 2
- tRNA Charging: 2, 2
- Miscellaneous: 2, 2
- Squalene and cholesterol synthesis: 2, 3
- Lipopolysaccharide biosynthesis: 2, 2
- Nitrogen metabolism: 2, 1
- Bile acid synthesis: 2, 3
- Glutathione metabolism: 1, 5
- Heparan sulfate degradation: 1, 1
- Ascorbate and aldarate metabolism: 1, 1
- Tetrahydrobiopterin metabolism: 1, 1
- Selenoamino acid metabolism: 1, 1
- Vitamin A metabolism: 1, 2
- Others: 1, 1
- CoA catabolism: 1, 1

Biomass reaction biomass410: 0.0030965 10-Formyltetrahydrofolate + 0.0030965 2-Demethylmenaquinone 8 + 0.0030965 5-Methyltetrahydrofolate + 0.0030965 acyl carrier protein + 0.025011 Peptidoglycan polymer (n subunits) + 0.0030965 Adenosylcobalamin + 0.42793 L-alanine + 0.0030965 S-Adenosyl-L-methionine + 0.2467 L-arginine + 0.20083 L-asparagine + 0.20083 L-aspartate + 40.1102 ATP + 0.0030965 calcium(2+) + 0.0030965 Chloride + 0.010648 cardiolipin (tetraoctadecanoyl, n-C18:0) + 0.010648 cardiolipin (14-methyl-hexadecanoyl, anteiso-C17) + 0.010648 cardiolipin (15-methyl-hexadecanoyl, iso-C17) + 0.0030965 Coenzyme A + 0.0030965 Co2+ + 0.084104 CTP + 0.0030965 Cu2+ + 0.076146 L-cysteine + 0.013828 dATP + 0.018212 dCTP + 0.018212 dGTP + DNA replication + 0.013828 dTTP + 0.0030965 Flavin adenine dinucleotide oxidized + 0.0030965 Fe2+ + 0.0030965 Fe3+ + 0.21909 L-glutamine + 0.21909 L-glutamate + 0.50987 Glycine + 0.001806 glycerol teichoic acid (n=45), linked, unsubstituted + 0.001806 glycerol teichoic acid (n=45), linked, D-ala substituted + 0.001806 glycerol teichoic acid (n=45), linked, glucose substituted + 0.0030965 Reduced glutathione + 0.13541 GTP + 35.5403 Water + 0.079264 L-histidine + 0.2418 L-isoleucine + 0.0030965 potassium + 0.37539 L-leucine + 0.28544 L-lysine + 0.1278 L-methionine + 0.0030965 magnesium + 0.0030965 Mn2+ + 0.0030965 Menaquinone 8 + 0.0030965 Nicotinamide adenine dinucleotide + 0.0030965 Nicotinamide adenine dinucleotide phosphate + 0.010648 phosphatidylethanolamine (dioctadecanoyl, n-C18:0) + 0.010648 Phosphatidylethanolamine (14-methyl-hexadecanoyl, anteiso-C17) + 0.010648 Phosphatidylethanolamine (15-methyl-hexadecanoyl, iso-C17) + 0.010648 Phosphatidylglycerol (dioctadecanoyl, n-C18:0) + 0.010648 Phosphatidylglycerol (14-methyl-hexadecanoyl, anteiso-C17) + 0.010648 Phosphatidylglycerol (15-methyl-hexadecanoyl, iso-C17) + 0.15452 L-phenylalanine + 0.0030965 Protoheme + 0.18435 L-proline + Protein biosynthesis + 0.0030965 Putrescine + 0.0030965 Pyridoxal 5-phosphate + 0.0030965 Ubiquinone-8 + 0.0030965 Riboflavin + RNA transcription + 0.17946 L-serine + 0.0030965 Siroheme + 0.0030965 sulfate + 0.0030965 Spermidine + 0.001885 minor teichoic acid (acetylgalactosamine glucose phosphate, n=30) + 0.0030965 5,6,7,8-Tetrahydrofolate + 0.0030965 Thiamine diphosphate + 0.21107 L-threonine + 0.047202 L-tryptophan + 0.12068 L-tyrosine + 0.025011 Undecaprenyl diphosphate + 0.001806 UDP-D-glucuronate + 0.090832 UTP + 0.35223 L-valine + 0.0030965 Zinc => 0.025011 Peptidoglycan polymer (n-1 subunits) + 40 ADP + 0.0030965 apoprotein + Produced biomass + 0.0030965 Cobinamide + 0.0030965 5,6-Dimethylbenzimidazole + 40 proton + 39.9969 hydrogenphosphate + 0.4846 Diphosphate